Carbohydrate-active enzymes of one genome, by CAZy family (locus or protein name [GenBank protein]).
Glycoside Hydrolases (GH) in 47 proteins; GlycosylTransferases (GT) in 33 proteins; Polysaccharide Lyases (PL) in 6 proteins; Carbohydrate Esterases (CE) in 3 proteins; Auxiliary Activitys (AA) in 2 proteins; Carbohydrate-Binding Modules (CBM) in 17 proteins

GH1 (2): M4S28_19315 [UQV24407.1]; M4S28_17950 [UQV24146.1]
GH2 (2): M4S28_14040 (EbgA) [UQV21038.1]; M4S28_14070 [UQV21044.1]
GH3 (2): M4S28_07145 (BglX) [UQV22722.1]; M4S28_03935 (NagZ) [UQV22133.1]
GH4 (1): M4S28_06030 [UQV22505.1]
GH9 (1): M4S28_14530 [UQV21132.1]
GH13 (5): M4S28_19770 [UQV24496.1]; M4S28_20935 [UQV24717.1]; M4S28_20505 [UQV24635.1]; M4S28_13740 (TreC) [UQV20979.1]; M4S28_01390 [UQV21684.1]
GH18+CBM5 (1): M4S28_18140 [UQV24181.1]
GH18+CBM5+CBM73 (1): M4S28_08855 [UQV20060.1]
GH19 (1): M4S28_22655 [UQV23339.1]
GH19+CBM5 (1): M4S28_04375 [UQV22211.1]
GH20 (3): M4S28_18950 [UQV24334.1]; M4S28_14540 [UQV21134.1]; M4S28_05050 [UQV22322.1]
GH23 (4): M4S28_03995 [UQV22933.1]; M4S28_15440 (MltC) [UQV21293.1]; M4S28_03965 (SltY) [UQV22139.1]; M4S28_04535 (MltF) [UQV22241.1]
GH23+CBM50+CBM50+CBM50 (1): M4S28_13495 [UQV20931.1]
GH24 (1): M4S28_21730 [UQV23167.1]
GH36 (1): M4S28_14105 [UQV21051.1]
GH38 (1): M4S28_22465 (MngB) [UQV23302.1]
GH63 (1): M4S28_14065 (YgjK) [UQV21043.1]
GH73 (1): M4S28_05260 (FlgJ) [UQV22364.1]
GH77 (1): M4S28_19875 (MalQ) [UQV24515.1]
GH94 (2): M4S28_17940 [UQV24144.1]; M4S28_14545 [UQV21135.1]
GH102 (1): M4S28_04625 (MltA) [UQV22257.1]
GH103 (1): M4S28_12935 [UQV20822.1]
GH116 (1): M4S28_17930 [UQV24142.1]
GHnc (6): M4S28_26175 [UQV24830.1]; M4S28_25635 [UQV24889.1]; M4S28_09740 [UQV20228.1]; M4S28_14780 [UQV21180.1]; M4S28_12255 (MltG) [UQV20697.1]; M4S28_04780 [UQV22288.1]
GT1 (1): M4S28_03205 [UQV21995.1]
GT2 (8): M4S28_16740 [UQV23916.1]; M4S28_07315 [UQV22752.1]; M4S28_14125 [UQV21055.1]; M4S28_05120 [UQV22336.1]; M4S28_09435 [UQV20168.1]; M4S28_02165 [UQV21820.1]; M4S28_05935 [UQV22487.1]; M4S28_11740 [UQV20597.1]
GT4 (7): M4S28_09465 [UQV20174.1]; M4S28_09440 [UQV20169.1]; M4S28_02170 [UQV21821.1]; M4S28_02180 [UQV21823.1]; M4S28_09450 [UQV20171.1]; M4S28_02380 [UQV21863.1]; M4S28_05930 [UQV22486.1]
GT5 (1): M4S28_11985 (GlgA) [UQV20644.1]
GT9 (1): M4S28_02145 [UQV21816.1]
GT19 (1): M4S28_13540 (LpxB) [UQV20940.1]
GT25 (1): M4S28_02135 [UQV21814.1]
GT28 (1): M4S28_03530 (MurG) [UQV22055.1]
GT30 (1): M4S28_02155 (WaaA) [UQV21818.1]
GT32 (1): M4S28_02190 [UQV21825.1]
GT35 (1): M4S28_19870 [UQV24514.1]
GT51 (2): M4S28_14595 (MrcB) [UQV21145.1]; M4S28_16300 [UQV21435.1]
GT100 (1): M4S28_02175 [UQV21822.1]
GT119 (2): M4S28_03525 (FtsW) [UQV22054.1]; M4S28_04785 (RodA) [UQV22289.1]
GT121 (1): M4S28_09460 [UQV20173.1]
GTnc (3): M4S28_23025 [UQV23399.1]; M4S28_02355 [UQV21858.1]; M4S28_02310 (PseG) [UQV21849.1]
PL7 (2): M4S28_10925 [UQV20447.1]; M4S28_04475 [UQV22229.1]
PL15 (1): M4S28_10955 [UQV20451.1]
PL17 (2): M4S28_10980 [UQV20456.1]; M4S28_10975 [UQV20455.1]
CE4 (1): M4S28_17645 (PuuE) [UQV24088.1]
CE9 (1): M4S28_13160 (NagA) [UQV20864.1]
CE11 (1): M4S28_03555 (LpxC) [UQV22060.1]
AA10+CBM5 (1): M4S28_08460 [UQV22960.1]
AA10+CBM73 (1): M4S28_25040 (GbpA) [UQV23781.1]
CBM5+GH18+CBM5 (1): M4S28_22190 [UQV23251.1]
CBM32+PL7 (1): M4S28_10935 [UQV20449.1]
CBM34+GH13 (1): M4S28_12400 (MalZ) [UQV20725.1]
CBM41+CBM48+GH13 (1): M4S28_19765 (PulA) [UQV24746.1]
CBM48+GH13 (2): M4S28_19750 (GlgX) [UQV24493.1]; M4S28_19880 (GlgB) [UQV24516.1]
CBM50 (2): M4S28_01130 [UQV21634.1]; M4S28_14990 (NlpD) [UQV21208.1]
CBM50+CBM50+CBM50 (1): M4S28_02615 [UQV21893.1]

This is Vibrio sp. J383.